EMBL GEMs Loktanella koreensis DSM 17925: Glyoxylate and dicarboxylate metabolism
Organism: Loktanella koreensis DSM 17925
3 reactions and 5 genes.
The model file names no subsystems; reactions are grouped by the subsystem or pathway that their identifiers have in BiGG, VMH, KEGG or MetaCyc, so a group may be only a fragment of its pathway.

- Glycolate + O2 => Glyoxylate + Hydrogen peroxide in the cytosol. Glycolate oxidase (EC 1.1.3.15), encoded by WP_089993887.1 and WP_089993890.1 and WP_089993892.1.
- Glyoxylate + H2O + NAD+ => 2 H+ + NADH + Oxalate in the cytosol. Glyoxylate oxidase, encoded by WP_089993619.1.
- Glycine + H2O + O2 => Glyoxylate + Hydrogen peroxide + Ammonium in the cytosol. Glycine oxidase (EC 1.4.3.19, 1.4.3.3), encoded by WP_089997329.1.

Genes: WP_089993619.1, WP_089993887.1, WP_089993890.1, WP_089993892.1, WP_089997329.1